Teichoic acid biosynthesis - Methylovorus glucosotrophus
KEGG pathway mei00552
Organism: Methylovorus glucosotrophus (Prokaryotes > Bacteria > Betaproteobacteria > Methylovorus)
Derived from the reference map by orthology, which does not show that the pathway is active here.
Class: Metabolism > Glycan biosynthesis and metabolism

Teichoic acids (TAs) are a class of cell surface glycopolymers found in the cell wall of Gram-positive bacteria. They are anionic polymers consisting of glycerol phosphate (GroP) or ribitol phosphate (RboP) repeat units linked by phosphodiester bonds. There are two types of teichoic acids: wall teichoic acid (WTA), which is attached to peptidoglycan by a disaccharide linkage unit, and lipoteichoic acid (LTA), which is attached to the plasma membrane by the Glc-DAG anchor. The repat units of both WTA and LTA may further be modified by glycosyl residues and/or D-alanine esters, generating structural variations.

Reactions:
  di-trans,poly-cis-Undecaprenyl diphosphate => di-trans,poly-cis-Undecaprenyl phosphate. di-trans,poly-cis-Undecaprenyl diphosphate + H2O <=> di-trans,poly-cis-Undecaprenyl phosphate + Orthophosphate (R05627, EC 3.6.1.27). Catalysed by undecaprenyl-diphosphatase: Msip34_2614; undecaprenyl-diphosphatase: Msip34_1870.
  UDP-D-glucose + 1,2-Diacyl-sn-glycerol => alpha-Glc-DAG. UDP-D-glucose + 1,2-Diacyl-sn-glycerol <=> UDP + alpha-Glc-DAG (R12902, EC 2.4.1.337). Catalysed by 1,2-diacylglycerol 3-alpha-glucosyltransferase: Msip34_1864.
